Chloroalkane and chloroalkene degradation - Melaminivora suipulveris
KEGG pathway mela00625
Organism: Melaminivora suipulveris (Prokaryotes > Bacteria > Betaproteobacteria > Melaminivora)
The steps and any description are KEGG's general ones. This genome's genes are matched to them by orthology.
Class: Metabolism > Xenobiotics biodegradation and metabolism

Reactions
- 1,2-Dichloroethane => 2-Chloroethanol. 1,2-Dichloroethane + H2O <=> 2-Chloroethanol + Hydrochloric acid (R05284, EC 3.8.1.5). Catalysed by haloalkane dehalogenase: C6568_01500.
- 2-Chloroethanol => Chloroacetaldehyde. 2-Chloroethanol + 2 Ferricytochrome c <=> Chloroacetaldehyde + 2 Ferrocytochrome c + 2 H+ (R05285, EC 1.1.2.8). Catalysed by alcohol dehydrogenase (cytochrome c): C6568_11420.
- Chloroacetaldehyde => Chloroacetic acid. Chloroacetaldehyde + NAD+ + H2O <=> Chloroacetic acid + NADH + H+ (R05286, EC 1.2.1.3). Catalysed by aldehyde dehydrogenase (NAD+): C6568_01395.
- trans-1,3-Dichloropropene => trans-3-Chloro-2-propene-1-ol. trans-1,3-Dichloropropene + H2O <=> trans-3-Chloro-2-propene-1-ol + Hydrochloric acid (R05367, EC 3.8.1.5). Catalysed by haloalkane dehalogenase: C6568_01500.
- trans-3-Chloro-2-propene-1-ol => trans-3-Chloroallyl aldehyde. trans-3-Chloro-2-propene-1-ol + NAD+ <=> trans-3-Chloroallyl aldehyde + NADH + H+ (R05233, EC 1.1.1.1). Catalysed by S-(hydroxymethyl)glutathione dehydrogenase / alcohol dehydrogenase: C6568_02135; alcohol dehydrogenase, propanol-preferring: C6568_00595.
- trans-3-Chloroallyl aldehyde => trans-3-Chloroacrylic acid. trans-3-Chloroallyl aldehyde + H2O <=> trans-3-Chloroacrylic acid + 2 H+ (R05237, EC 1.2.1.3). Catalysed by aldehyde dehydrogenase (NAD+): C6568_01395.
- cis-1,3-Dichloropropene => cis-3-Chloro-2-propene-1-ol. cis-1,3-Dichloropropene + H2O <=> cis-3-Chloro-2-propene-1-ol + Hydrochloric acid (R05368, EC 3.8.1.5). Catalysed by haloalkane dehalogenase: C6568_01500.
- cis-3-Chloro-2-propene-1-ol => cis-3-Chloroallyl aldehyde. cis-3-Chloro-2-propene-1-ol + NAD+ <=> cis-3-Chloroallyl aldehyde + NADH + H+ (R05234, EC 1.1.1.1). Catalysed by S-(hydroxymethyl)glutathione dehydrogenase / alcohol dehydrogenase: C6568_02135; alcohol dehydrogenase, propanol-preferring: C6568_00595.
- cis-3-Chloroallyl aldehyde => cis-3-Chloroacrylic acid. cis-3-Chloroallyl aldehyde + H2O <=> cis-3-Chloroacrylic acid + 2 H+ (R05238, EC 1.2.1.3). Catalysed by aldehyde dehydrogenase (NAD+): C6568_01395.
